methyl indole-3-acetate interconversion

Organism: Cajanus Cajan
Source: PigeonpeaCyc enzyme list, placed on PMN pathways by enzyme name (computationally predicted pathway/genome database)

Identifier: PWY-6303
Synonyms: MeIAA interconversion; Methyl IAA biosynthesis
Pathway class: Auxin Biosynthesis; Metabolite Interconversion
Linked pathways: (indol-3-yl)acetate -> indole-3-acetate biosynthesis II
Evidence in the reference record: experimental
References: PMID 16169896, 18467465

Summary (from the reference record of this pathway):
Indole-3-acetic acid (IAA) is an abundant form of the potent phytohormone auxin. It affects many aspects of plant growth and development and also participates in responses to biotic and abiotic stimuli [PMID 15749753, 18541211]. IAA can be conjugated to a number of small molecules, including sugars and amino acids and it can be modified with additional functional groups, including a methyl group. All of these additions, including methylation, can affect the biological activity and biochemical properties of this important hormone [PMID 15749753]. The biological relevance of methyl IAA (MeIAA) is still under investigation. The addition of a methyl group to IAA converts it from an acid to a nonpolar compound and should enable it to cross membranes more easily. [PMID 18467465]. Some experiments suggest that MeIAA is an inactive form of IAA [PMID 18467465]. On the other hand, several studies have shown that the exogenous application of MeIAA can cause auxin-like phenotypic changes in plants, and, in some cases, the phenotypes are even stronger than when IAA is applied directly [PMID 16169896, 17926040]. Therefore, if MeIAA is inactive, this suggests that plants must have adequate levels of MeIAA methylesterase activity to convert exogenously applied MeIAA to IAA. Endogenous MeIAA, like methyl salicylate [PMID 17916738], may be a transport form of the hormone that is moved from its site of production to a site of auxin activity and then transformed into active IAA by methylesterases [PMID 18467465]. MeIAA is difficult to detect in plants [PMID 16169896, 18467465], and this compound only accumulates at very low levels in Arabidopsis [PMID 18367217] however it has been observed in a number of plant species (catalogued in KNApSAcK). In addition, the phenotypic effects caused by changes the levels of IAMT or MES activity in plants argue that this pathway is important for normal plant growth and development [PMID 16169896, 18467465]. Additional work will be needed to clarify the biological role of MeIAA and to identify the taxonomic distribution of this pathway that can reversibly methylate an important regulator of plant growth, development, and environmental response. Please note: Neither MeIAA nor MeIAA methylesterase activity have been experimentally verified in Populus trichocarpa or Picea glauca even though both have active IAA methyltransferases [PMID 17499822, 19369216]. However, it seems likely that the back reaction occurs. Notably, Populus trichocarpa and other Picea species do have predicted proteins with high similarity to the MeIAA methylesterase from Arabidopsis.

Reactions in order:
1. S-adenosyl-L-methionine + (indol-3-yl)acetate => methyl (indol-3-yl)acetate + S-adenosyl-L-homocysteine (EC 2.1.1.278; RXN-9825)
   enzyme: indole-3-acetate carboxyl methyltransferase, encoded by CAJAN_25469.1, CAJAN_14499.1
   follows step 2
2. methyl (indol-3-yl)acetate + H2O => H+ + (indol-3-yl)acetate + methanol (EC 3.1.1.1; RXN-10711)
   no enzyme is linked to this step in the database

Genes (2): CAJAN_25469.1, CAJAN_14499.1
